Lysine biosynthesis in Conexibacter woesei DSM 14684

Genome GCF_000025265.1 (Actinomycetota); 11 of 12 orthologous groups present.

- MetL1, Aspartate kinase (COG0527; EC 2.7.2.4): CWOE_RS26550 (WP_236262165.1, 421 aa)
  L-aspartate + ATP = 4-phospho-L-aspartate + ADP
- Asd, Aspartate-semialdehyde dehydrogenase (COG0136; EC 1.2.1.11): CWOE_RS26545 (WP_012936746.1, 347 aa)
  L-aspartate 4-semialdehyde + phosphate + NADP(+) = 4-phospho-L-aspartate + NADPH + H(+)
- DapA, 4-hydroxy-tetrahydrodipicolinate synthase (COG0329; EC 4.3.3.7): CWOE_RS05980 (WP_012932674.1, 323 aa), CWOE_RS07675 (WP_012933015.1, 306 aa), CWOE_RS14675 (WP_012934412.1, 308 aa), CWOE_RS16160 (WP_012934706.1, 286 aa)
  L-aspartate 4-semialdehyde + pyruvate = (2S,4S)-4-hydroxy-2,3,4,5-tetrahydrodipicolinate + H2O + H(+)
- DapB, 4-hydroxy-tetrahydrodipicolinate reductase (COG0289; EC 1.17.1.8): CWOE_RS16145 (WP_012934703.1, 218 aa)
  (1) (S)-2,3,4,5-tetrahydrodipicolinate + NAD(+) + H2O = (2S,4S)-4-hydroxy-2,3,4,5-tetrahydrodipicolinate + NADH + H(+). (2) (S)-2,3,4,5-tetrahydrodipicolinate + NADP(+) + H2O = (2S,4S)-4-hydroxy-2,3,4,5-tetrahydrodipicolinate + NADPH + H(+)
- AbgB, N-acetyldiaminopimelate deacetylase (COG1473; EC 3.5.1.47): CWOE_RS19420 (WP_012935345.1, 402 aa)
  N-acetyl-(2S,6S)-2,6-diaminopimelate + H2O = (2S,6S)-2,6-diaminopimelate + acetate
- DapF, Diaminopimelate epimerase (COG0253; EC 5.1.1.7): CWOE_RS16260 (WP_012934725.1, 289 aa)
  (2S,6S)-2,6-diaminopimelate = meso-2,6-diaminopimelate
- LysA, Diaminopimelate decarboxylase (COG0019; EC 4.1.1.20): CWOE_RS08940 (WP_012933268.1, 423 aa), CWOE_RS10865 (WP_012933655.1, 475 aa)
  meso-2,6-diaminopimelate + H(+) = L-lysine + CO2
- ARO8, 2-aminoadipate aminotransferase (COG1167; EC 2.6.1.39): CWOE_RS01720 (WP_012931831.1, 482 aa), CWOE_RS06100 (WP_012932697.1, 466 aa), CWOE_RS12415 (WP_012933963.1, 471 aa), CWOE_RS22755 (WP_012935995.1, 529 aa), CWOE_RS23390 (WP_012936121.1, 481 aa), CWOE_RS27850 (WP_012937001.1, 367 aa), CWOE_RS29830 (WP_012937391.1, 463 aa)
  L-2-aminoadipate + 2-oxoglutarate = 2-oxoadipate + L-glutamate
- LysX, LysW-2-aminoadipate ligase (COG0189; EC 6.3.2.43): CWOE_RS06435 (WP_012932763.1, 317 aa)
  [amino-group carrier protein]-C-terminal-L-glutamate + L-2-aminoadipate + ATP = [amino-group carrier protein]-C-terminal-N-(1,4-dicarboxybutan-1-yl)-L-glutamine + ADP + phosphate + H(+)
- Lys2b, 2-aminoadipate reductase (COG3320; EC 1.2.1.31): CWOE_RS12575 (WP_012933995.1, 410 aa), CWOE_RS15720 (WP_012934618.1, 354 aa), CWOE_RS22850 (WP_012936014.1, 659 aa), CWOE_RS24760 (WP_012936395.1, 437 aa)
  (1) (S)-2-amino-6-oxohexanoate + NADP(+) + H2O = L-2-aminoadipate + NADPH + 2 H(+). (2) (S)-2-amino-6-oxohexanoate + NAD(+) + H2O = L-2-aminoadipate + NADH + 2 H(+)
- Saccharopine reductase, EC 1.5.1.10 (COG1748): CWOE_RS16450 (WP_012934764.1, 403 aa)
Not found in this genome: DapD (COG2171)
